TCA cycle in Petrocella atlantisensis

Genome GCF_900538275.1 (Clostridia); 7 of 16 orthologous groups present.

- GltA, Citrate synthase (COG0372; EC 2.3.3.16): PATL70BA_RS07255 (WP_125138435.1, 437 aa), PATL70BA_RS10070 (WP_125137234.1, 450 aa)
  oxaloacetate + acetyl-CoA + H2O = citrate + CoA + H(+)
- AcnA, Aconitase A (COG1048; EC 4.2.1.3): PATL70BA_RS12775 (WP_125137729.1, 901 aa)
  citrate = D-threo-isocitrate
- LeuB, Isocitrate dehydrogenase (COG0473; EC 1.1.1.42): PATL70BA_RS02450 (WP_125135889.1, 357 aa), PATL70BA_RS15400 (WP_125138213.1, 381 aa)
  D-threo-isocitrate + NADP(+) = 2-oxoglutarate + CO2 + NADPH
- TtdA, Fumarate hydratase class I, N-terminal domain (COG1951; EC 4.2.1.2): PATL70BA_RS08700 (WP_125136998.1, 280 aa)
  (S)-malate = fumarate + H2O
- FumA, Fumarate hydratase class I, C-terminal domain (COG1838; EC 4.2.1.2): PATL70BA_RS08695 (WP_125136997.1, 186 aa)
  (S)-malate = fumarate + H2O
- Mdh, Malate dehydrogenase (COG0039; EC 1.1.1.37): PATL70BA_RS10435 (WP_125137301.1, 324 aa)
  (S)-malate + NAD(+) = oxaloacetate + NADH + H(+)
- AllD, Malate dehydrogenase (COG2055; EC 1.1.1.37): PATL70BA_RS05195 (WP_125136379.1, 372 aa), PATL70BA_RS12080 (WP_125137598.1, 335 aa)
  (S)-malate + NAD(+) = oxaloacetate + NADH + H(+)
Not found in this genome: AcnB (COG1049), Icd (COG0538), IcdM (COG2838), SucA (COG0567), SucD (COG0074), SucC (COG0045), SdhA (COG1053), SdhB/FrdB (COG0479), FumC (COG0114)
